Organism: Paenibacillus spiritus. Proteins placed by automatic annotation (unreviewed entries).

Sub-pathway: glutaryl-CoA from L-lysine
Step 6 of 6: dihydrolipoyllysine-residue succinyltransferase (EC 2.3.1.61). Genes: odhB (F4V43_14040, A0A5J5G243)
  N(6)-[(R)-dihydrolipoyl]-L-lysyl-[protein] + succinyl-CoA = N(6)-[(R)-S(8)-succinyldihydrolipoyl]-L-lysyl-[protein] + CoA [RHEA:15213]

Pathway: L-lysine degradation via saccharopine pathway (amino-acid degradation) in Paenibacillus spiritus.
